D-alanine biosynthesis in Corynebacterium falsenii

Class: Amino-acid biosynthesis. Proteins placed by automatic annotation (unreviewed entries).

Sub-pathway: D-alanine from L-alanine
Step 1 of 1: alanine racemase (EC 5.1.1.1). Genes: D3M95_01155 (A0A418QA65)
  L-alanine = D-alanine [RHEA:20249]
